Mannan Metabolism in Actinoplanes missouriensis 431
Subsystem of EMBL GEMs Actinoplanes missouriensis 431, a genome-scale metabolic model of Actinoplanes missouriensis 431. It holds 3 reactions and 1 gene.
The model file names no subsystems; reactions are grouped by the subsystem or pathway that their identifiers have in BiGG, VMH, KEGG or MetaCyc, so a group may be only a fragment of its pathway.

1. Mannase
   H2O + Mannotetraose → D-Mannose + Mannotriose (beta-1,4)  (cytosol)
   Genes: WP_041831052.1

2. Mannase
   H2O + Mannotriose (beta-1,4) → D-Mannose + Mannobiose (beta-1,4)  (cytosol)
   Genes: WP_041831052.1

3. Mannase
   H2O + Mannobiose (beta-1,4) → 2 D-Mannose  (cytosol)
   Genes: WP_041831052.1